superpathway of purine nucleotides de novo biosynthesis I

Organism: Brassica oleracea var. oleracea
Source: Boleracea_oleraceaCyc enzyme list, placed on PMN pathways by enzyme name (computationally predicted pathway/genome database)

Identifier: PWY-841
Synonyms: purine biosynthesis 2
Pathway class: Purine Nucleotide De Novo Biosynthesis
Sub-pathways: guanosine deoxyribonucleotides de novo biosynthesis I; guanosine ribonucleotides de novo biosynthesis; adenosine ribonucleotides de novo biosynthesis; inosine-5'-phosphate biosynthesis II; 5-aminoimidazole ribonucleotide biosynthesis I
Linked pathways: glycine -> glycine biosynthesis I
Evidence in the reference record: computational

Summary (from the reference record of this pathway):
Purine nucleotides participate in many aspects of cellular metabolism including the structure of DNA and RNA, serving as enzyme cofactors, functioning in cellular signaling, acting as phosphate group donors, and generating cellular energy. Maintenance of the proper balance of intracellular pools of these nucleotides is critical to normal function. This occurs through a combination of de novo biosynthesis and salvage pathways for pre-existing purine bases, nucleosides and nucleotides. The de novo biosynthetic pathway for purine nucleotides is highly conserved among organisms, but its regulation and the organization of the genes encoding the enzymes vary. This fourteen step pathway contains ten steps that branch at IMP to form AMP and GMP, each in two steps. Regulation of the pathway has been well studied in microbes such as Escherichia coli, Bacillus subtilis and Saccharomyces cerevisiae, but little is known about its regulation in higher eukaryotes (metazoa and plants [PMID 8938402]). The pathway appears to vary in archaea [PMID 9150241]. Some organisms, such as the mycoplasmas, do not biosynthesize purine and pyrimidine bases de novo and must rely on salvage pathways [PMID 11737647]. In Saccharomyces cerevisiae regulation of the pathway occurs at both the enzyme level as shown in this pathway, and at the genetic level. For example, at the genetic level positive-acting regulatory proteins Bas1 and Pho2 and biosynthetic intermediates 5'-phosphoribosyl-4-(N-succinocarboxamide)-5-aminoimidazole and/or 5-amino-1-(5-phospho-D-ribosyl)imidazole-4-carboxamide are required to derepress ADE gene expression. Reviewed in [PMID 17052198] and [PMID 1574589].

Steps:
[5-aminoimidazole ribonucleotide biosynthesis I]
1. 5-phospho-α-D-ribose 1-diphosphate + L-glutamine + H2O => 5-phospho-β-D-ribosylamine + diphosphate + L-glutamate (EC 2.4.2.14; PRPPAMIDOTRANS-RXN)
   enzyme: amidophosphoribosyltransferase, encoded by Bo1g002210, Bo7g017550, Bo1g006990
2. 5-phospho-β-D-ribosylamine + ATP + glycine => H+ + ADP + phosphate + N1-(5-phospho-β-D-ribosyl)glycinamide (EC 6.3.4.13; GLYRIBONUCSYN-RXN)
   no enzyme is linked to this step in the database
3. an N10-formyltetrahydrofolate + N1-(5-phospho-β-D-ribosyl)glycinamide => a tetrahydrofolate + N2-formyl-N1-(5-phospho-β-D-ribosyl)glycinamide + H+ (EC 2.1.2.2; GART-RXN)
   enzyme: phosphoribosylglycinamide formyltransferase, encoded by Bo5g065820, Bo5g065810
4. ATP + N2-formyl-N1-(5-phospho-β-D-ribosyl)glycinamide + L-glutamine + H2O => H+ + L-glutamate + ADP + phosphate + 2-(formamido)-N1-(5-phospho-β-D-ribosyl)acetamidine (EC 6.3.5.3; FGAMSYN-RXN)
   enzyme: phosphoribosylformylglycinamide synthetase, encoded by Bo6g087120, Bo2g081070, Bo6g118590
5. ATP + 2-(formamido)-N1-(5-phospho-β-D-ribosyl)acetamidine => H+ + ADP + phosphate + 5-amino-1-(5-phospho-β-D-ribosyl)imidazole (EC 6.3.3.1; AIRS-RXN)
   enzyme: phosphoribosylformylglycinamide cyclo-ligase, encoded by Bo6g068490, Bo8g087320, Bo2g061100
[inosine-5'-phosphate biosynthesis II]
6. 5-amino-1-(5-phospho-β-D-ribosyl)imidazole + CO2 <=> 2 H+ + 5-amino-1-(5-phospho-D-ribosyl)imidazole-4-carboxylate (EC 4.1.1.21; AIRCARBOXY-RXN)
   enzyme: phosphoribosylaminoimidazole carboxylase, encoded by Bo8g083320
7. ATP + 5-amino-1-(5-phospho-D-ribosyl)imidazole-4-carboxylate + L-aspartate => H+ + ADP + phosphate + 5'-phosphoribosyl-4-(N-succinocarboxamide)-5-aminoimidazole (EC 6.3.2.6; SAICARSYN-RXN)
   enzyme: phosphoribosylaminoimidazole-succinocarboxamide synthase, encoded by Bo1g108260, Bo5g104890, Bo3g077330
8. 5'-phosphoribosyl-4-(N-succinocarboxamide)-5-aminoimidazole => fumarate + 5-amino-1-(5-phospho-D-ribosyl)imidazole-4-carboxamide (EC 4.3.2.2; AICARSYN-RXN)
   enzyme: 5'-phosphoribosyl-4-(N-succinocarboxamide)-5-aminoimidazole lyase, encoded by Bo3g157010, Bo2g127550, Bo1g019590, Bo7g106000, Bo02298s010, Bo2g012040
9. an N10-formyltetrahydrofolate + 5-amino-1-(5-phospho-D-ribosyl)imidazole-4-carboxamide => a tetrahydrofolate + 5-formamido-1-(5-phospho-D-ribosyl)-imidazole-4-carboxamide (EC 2.1.2.3; AICARTRANSFORM-RXN)
   enzyme: AICAR transformylase, encoded by Bo4g039060, Bo2g120700, Bo4g183060, Bo9g173360, Bo9g137140, Bo9g137160
10. 5-formamido-1-(5-phospho-D-ribosyl)-imidazole-4-carboxamide => IMP + H2O (EC 3.5.4.10; IMPCYCLOHYDROLASE-RXN)
   enzyme: IMP cyclohydrolase, encoded by Bo4g039060, Bo2g120700, Bo4g183060, Bo9g173360, Bo9g137140, Bo9g137160
[guanosine ribonucleotides de novo biosynthesis]
11. IMP + H2O + NAD+ <=> XMP + NADH + H+ (EC 1.1.1.205; IMP-DEHYDROG-RXN)
   enzyme: inosine 5'-monophosphate dehydrogenase, encoded by Bo5g021730, Bo6g123910
12. XMP + H2O + L-glutamine + ATP => 2 H+ + L-glutamate + GMP + diphosphate + AMP (EC 6.3.5.2; GMP-SYN-GLUT-RXN)
   enzyme: xanthosine-5'-phosphate:L-glutamine amido-ligase (AMP-forming), encoded by Bo9g035440
13. ATP + GMP <=> ADP + GDP (EC 2.7.4.8; GUANYL-KIN-RXN)
   enzyme: guanylate kinase, encoded by Bo6g072990, Bo4g111060, Bo8g091980, Bo00944s020
14. ATP + GDP => ADP + GTP (EC 2.7.4.6; GDPKIN-RXN)
   no enzyme is linked to this step in the database
[guanosine deoxyribonucleotides de novo biosynthesis I]
15. GDP + a reduced thioredoxin => dGDP + an oxidized thioredoxin + H2O (EC 1.17.4.1; GDPREDUCT-RXN)
   enzyme: ribonucleoside-diphosphate reductase, encoded by Bo8g092170, Bo1g101750, Bo7g084180, Bo9g175320, Bo2g140330, Bo7g040320, Bo5g070790, Bo8g016580, Bo3g146340, Bo7g073850, Bo9g166150, Bo5g061070, Bo3g149990, Bo17562s010
16. ATP + dGDP => ADP + dGTP (EC 2.7.4.6; DGDPKIN-RXN)
   no enzyme is linked to this step in the database
[adenosine ribonucleotides de novo biosynthesis]
17. L-aspartate + IMP + GTP => adenylosuccinate + phosphate + GDP + 2 H+ (EC 6.3.4.4; ADENYLOSUCCINATE-SYNTHASE-RXN)
   enzyme: adenylosuccinate synthetase, encoded by Bo8g092020, Bo4g111030, Bo6g073030
18. adenylosuccinate => AMP + fumarate (EC 4.3.2.2; AMPSYN-RXN)
   enzyme: adenylosuccinate lyase, encoded by Bo3g157010, Bo2g127550, Bo1g019590, Bo7g106000, Bo02298s010, Bo2g012040
19. ATP + AMP <=> 2 ADP (EC 2.7.4.3; ADENYL-KIN-RXN)
   enzyme: adenylate kinase, encoded by Bo3g103460, Bo4g026640, Bo9g017620, Bo8g030680, Bo4g186780, Bo3g017430, Bo9g142490, Bo6g112440, Bo7g088890, Bo9g009130, Bo3g031640
[adenosine deoxyribonucleotides de novo biosynthesis I]
20. ADP + a reduced thioredoxin => dADP + an oxidized thioredoxin + H2O (EC 1.17.4.1; ADPREDUCT-RXN)
21. ATP + dADP => ADP + dATP (EC 2.7.4.6; DADPKIN-RXN)
   no enzyme is linked to this step in the database

Genes (62): Bo1g002210, Bo7g017550, Bo1g006990, Bo5g065820, Bo5g065810, Bo6g087120, Bo2g081070, Bo6g118590, Bo6g068490, Bo8g087320, Bo2g061100, Bo8g083320, Bo1g108260, Bo5g104890, Bo3g077330, Bo3g157010, Bo2g127550, Bo1g019590, Bo7g106000, Bo02298s010, Bo2g012040, Bo4g039060, Bo2g120700, Bo4g183060, Bo9g173360, Bo9g137140, Bo9g137160, Bo5g021730, Bo6g123910, Bo9g035440, Bo6g072990, Bo4g111060, Bo8g091980, Bo00944s020, Bo8g092170, Bo1g101750, Bo7g084180, Bo9g175320, Bo2g140330, Bo7g040320, Bo5g070790, Bo8g016580, Bo3g146340, Bo7g073850, Bo9g166150, Bo5g061070, Bo3g149990, Bo17562s010, Bo8g092020, Bo4g111030, Bo6g073030, Bo3g103460, Bo4g026640, Bo9g017620, Bo8g030680, Bo4g186780, Bo3g017430, Bo9g142490, Bo6g112440, Bo7g088890, Bo9g009130, Bo3g031640
